Chloroalkane and chloroalkene degradation - Marinobacter flavimaris
KEGG pathway mfli00625
Organism: Marinobacter flavimaris (Prokaryotes > Bacteria > other Gammaproteobacteria > Marinobacter)
Genes are placed on KEGG's reference pathway by orthology. The organism may not use every step.
Only part of this genome's gene assignments is listed here.
Class: Metabolism > Xenobiotics biodegradation and metabolism

## Reactions
* 1,2-Dichloroethane => 2-Chloroethanol. 1,2-Dichloroethane + H2O <=> 2-Chloroethanol + Hydrochloric acid (R05284, EC 3.8.1.5). Catalysed by haloalkane dehalogenase: ACGK9W_11080.
* trans-1,3-Dichloropropene => trans-3-Chloro-2-propene-1-ol. trans-1,3-Dichloropropene + H2O <=> trans-3-Chloro-2-propene-1-ol + Hydrochloric acid (R05367, EC 3.8.1.5). Catalysed by haloalkane dehalogenase: ACGK9W_11080.
* cis-1,3-Dichloropropene => cis-3-Chloro-2-propene-1-ol. cis-1,3-Dichloropropene + H2O <=> cis-3-Chloro-2-propene-1-ol + Hydrochloric acid (R05368, EC 3.8.1.5). Catalysed by haloalkane dehalogenase: ACGK9W_11080.
